A KEGG organism pathway
Organism: Enterovibrio litoreus (Prokaryotes > Bacteria > other Gammaproteobacteria > Enterovibrio)
Derived from the reference map by orthology, which does not show that the pathway is active here.
Only part of this genome's gene assignments is listed here.

[Reaction sequence 1 (genes listed for only part of it)]
1. 3-Phospho-D-glycerate => 3-Phosphonooxypyruvate. Reaction R01513.
2. 3-Phosphonooxypyruvate => O-Phospho-L-serine. O-Phospho-L-serine + 2-Oxoglutarate <=> 3-Phosphonooxypyruvate + L-Glutamate (R04173, EC 2.6.1.52). Catalysed by phosphoserine aminotransferase: serC (AB8599_05215).
3. O-Phospho-L-serine => L-Serine. O-Phospho-L-serine + H2O <=> L-Serine + Orthophosphate (R00582, EC 3.1.3.3). Catalysed by phosphoserine phosphatase: serB (AB8599_02745).

[Further reactions]
* Glycine => L-Serine. 5,10-Methylenetetrahydrofolate + Glycine + H2O <=> Tetrahydrofolate + L-Serine (R00945, EC 2.1.2.1). Catalysed by glycine hydroxymethyltransferase: glyA (AB8599_03355).
* Phosphoenolpyruvate => Oxaloacetate. Orthophosphate + Oxaloacetate <=> H2O + Phosphoenolpyruvate + CO2 (R00345, EC 4.1.1.31). Catalysed by phosphoenolpyruvate carboxylase: ppc (AB8599_14720).
* Oxaloacetate => (S)-Malate. (S)-Malate + NAD+ <=> Oxaloacetate + NADH + H+ (R00342, EC 1.1.1.37). Catalysed by malate dehydrogenase: mdh (AB8599_01590).
* Acetyl phosphate <=> Acetyl-CoA. Acetyl-CoA + Orthophosphate <=> CoA + Acetyl phosphate (R00230, EC 2.3.1.8). Catalysed by phosphate acetyltransferase: pta (AB8599_03975).
* Acetate <=> Acetyl-CoA. ATP + Acetate + CoA <=> AMP + Diphosphate + Acetyl-CoA (R00235, EC 6.2.1.1). Catalysed by acetyl-CoA synthetase: acs (AB8599_00890).
* (2R)-3-Sulfolactate => 3-Sulfopyruvate. (2R)-3-Sulfolactate + NAD+ <=> 3-Sulfopyruvate + NADH + H+ (R07136, EC 1.1.1.37). Catalysed by malate dehydrogenase: mdh.
* D-Fructose 1,6-bisphosphate => D-Fructose 6-phosphate. D-Fructose 1,6-bisphosphate + H2O <=> D-Fructose 6-phosphate + Orthophosphate (R00762, EC 3.1.3.11). Catalysed by fructose-1,6-bisphosphatase II: glpX (AB8599_14805).
* D-Fructose 6-phosphate => D-Fructose 1,6-bisphosphate. ATP + D-Fructose 6-phosphate <=> ADP + D-Fructose 1,6-bisphosphate (R00756, EC 2.7.1.11). Catalysed by 6-phosphofructokinase 1: pfkA (AB8599_14875).
* L-Serine => 5,10-Methylenetetrahydromethanopterin. L-Serine + 5,6,7,8-Tetrahydromethanopterin <=> 5,10-Methylenetetrahydromethanopterin + Glycine + H2O (R09099, EC 2.1.2.1). Catalysed by glycine hydroxymethyltransferase: glyA.
* 2-Phospho-D-glycerate <=> 3-Phospho-D-glycerate (R01518, EC 5.4.2.12). Catalysed by 2,3-bisphosphoglycerate-independent phosphoglycerate mutase: gpmM (AB8599_14900).
* Formaldehyde <=> S-(Hydroxymethyl)glutathione. Glutathione + Formaldehyde <=> S-(Hydroxymethyl)glutathione (R06982, EC 4.4.1.22). Catalysed by S-(hydroxymethyl)glutathione synthase: gfa (AB8599_17165).
* S-Formylglutathione => Formate. S-Formylglutathione + H2O <=> Formate + Glutathione (R00527, EC 3.1.2.12). Catalysed by S-formylglutathione hydrolase: fghA (AB8599_03300).

[Other genes on the map]
* torC (AB8599_08205): trimethylamine-N-oxide reductase (cytochrome c), cytochrome c-type subunit TorC [K03532]
* torC (AB8599_18665): trimethylamine-N-oxide reductase (cytochrome c), cytochrome c-type subunit TorC [K03532]

The pathway described above: Methane metabolism - Enterovibrio litoreus
KEGG pathway elit00680
Class: Metabolism > Energy metabolism
